Arginine and proline metabolism - Kurthia sp. 11kri321
KEGG pathway kur00330
Organism: Kurthia sp. 11kri321 (Prokaryotes > Bacteria > Bacilli > Kurthia)
The steps and any description are KEGG's general ones. This genome's genes are matched to them by orthology.
Class: Metabolism > Amino acid metabolism

## Polyamine biosynthesis, arginine => agmatine => putrescine => spermidine (module M00133, complete in this genome)
Step 1: L-Arginine => Agmatine. L-Arginine <=> Agmatine + CO2 (R00566, EC 4.1.1.19). Catalysed by arginine decarboxylase: ASO14_1603.
Step 2: Agmatine => Putrescine. Agmatine + H2O <=> Putrescine + Urea (R01157, EC 3.5.3.11). Catalysed by agmatinase: speB (ASO14_1600).
Step 3: New starting compound: S-Adenosyl-L-methionine => S-Adenosylmethioninamine. S-Adenosyl-L-methionine + H+ <=> S-Adenosylmethioninamine + CO2 (R00178, EC 4.1.1.50). Catalysed by S-adenosylmethionine decarboxylase: speD (ASO14_1602).
Step 4: S-Adenosylmethioninamine + Putrescine => Spermidine. S-Adenosylmethioninamine + Putrescine <=> 5'-Methylthioadenosine + Spermidine (R01920, EC 2.5.1.16). Catalysed by spermidine synthase: speE (ASO14_1601).

## Proline metabolism (module M00972, complete in this genome)
Step 1: L-Ornithine <=> L-Glutamate 5-semialdehyde. L-Ornithine + 2-Oxoglutarate <=> L-Glutamate 5-semialdehyde + L-Glutamate (R00667, EC 2.6.1.13). Catalysed by ornithine--oxo-acid transaminase: rocD (ASO14_738).
Step 2: L-Glutamate 5-semialdehyde <=> (S)-1-Pyrroline-5-carboxylate. L-Glutamate 5-semialdehyde <=> (S)-1-Pyrroline-5-carboxylate + H2O (R03314). Non-enzymatic.
Step 3: (S)-1-Pyrroline-5-carboxylate <=> L-Proline. L-Proline + NAD+ <=> (S)-1-Pyrroline-5-carboxylate + NADH + H+ (R01248, EC 1.5.1.2). Catalysed by pyrroline-5-carboxylate reductase: proC (ASO14_1350), proC (ASO14_1637). Alternatively: L-Proline + NADP+ <=> (S)-1-Pyrroline-5-carboxylate + NADPH + H+ (R01251, EC 1.5.1.2). Catalysed by pyrroline-5-carboxylate reductase: proC.
Step 4: L-Proline => (S)-1-Pyrroline-5-carboxylate. L-Proline + Quinone <=> (S)-1-Pyrroline-5-carboxylate + Hydroquinone (R01253, EC 1.5.5.2). Catalysed by proline dehydrogenase: ASO14_351, ASO14_966.

## Proline biosynthesis, glutamate => proline (module M00015, complete in this genome)
Step 1: L-Glutamate => L-Glutamyl 5-phosphate. ATP + L-Glutamate <=> ADP + L-Glutamyl 5-phosphate (R00239, EC 2.7.2.11). Catalysed by glutamate 5-kinase: proB (ASO14_1378).
Step 2: L-Glutamyl 5-phosphate => L-Glutamate 5-semialdehyde. L-Glutamate 5-semialdehyde + Orthophosphate + NADP+ <=> L-Glutamyl 5-phosphate + NADPH + H+ (R03313, EC 1.2.1.41). Catalysed by glutamate-5-semialdehyde dehydrogenase: proA (ASO14_1379).
Step 3: L-Glutamate 5-semialdehyde <=> (S)-1-Pyrroline-5-carboxylate. L-Glutamate 5-semialdehyde <=> (S)-1-Pyrroline-5-carboxylate + H2O (R03314). Non-enzymatic.
Step 4: (S)-1-Pyrroline-5-carboxylate <=> L-Proline. Reaction R01251 (proC), as in step 3 of module M00972.

## Further reactions
* N4-Acetylaminobutanal => 4-Acetamidobutanoate. N4-Acetylaminobutanal + NAD+ + H2O <=> 4-Acetamidobutanoate + NADH + H+ (R05050, EC 1.2.1.3). Catalysed by aldehyde dehydrogenase (NAD+): ASO14_1728, ASO14_2327.
* L-Glutamate 5-semialdehyde => L-Glutamate. L-Glutamate 5-semialdehyde + NADP+ + H2O <=> L-Glutamate + NADPH + H+ (R13148, EC 1.2.1.88). Catalysed by 1-pyrroline-5-carboxylate dehydrogenase: pruA (ASO14_737), pruA (ASO14_968).
* L-Arginine => L-Ornithine. L-Arginine + H2O <=> L-Ornithine + Urea (R00551, EC 3.5.3.1). Catalysed by arginase: rocF (ASO14_84).
* N(omega)-Hydroxyarginine => Nitric oxide. 2 N(omega)-Hydroxyarginine + Reduced flavodoxin + 2 Oxygen <=> 2 L-Citrulline + 2 Nitric oxide + Oxidized flavodoxin + 2 H2O (R11713, EC 1.14.14.47). Catalysed by nitric-oxide synthase, bacterial: ASO14_2744.
* L-Arginine => N(omega)-Hydroxyarginine. 2 L-Arginine + 2 Reduced flavodoxin + 2 Oxygen <=> 2 N(omega)-Hydroxyarginine + 2 Oxidized flavodoxin + 2 H2O (R11712, EC 1.14.14.47). Catalysed by nitric-oxide synthase, bacterial: ASO14_2744.
* 4-Aminobutyraldehyde => 4-Aminobutanoate. 4-Aminobutyraldehyde + NADP+ + H2O <=> 4-Aminobutanoate + NADPH + H+ (R01986, EC 1.2.1.3). Catalysed by aldehyde dehydrogenase (NAD+): ASO14_1728, ASO14_2327.
* 4-Aminobutyraldehyde => 4-Aminobutanoate. 4-Aminobutyraldehyde + NAD+ + H2O <=> 4-Aminobutanoate + NADH + H+ (R02549, EC 1.2.1.3). Catalysed by aldehyde dehydrogenase (NAD+): ASO14_1728, ASO14_2327.
* Putrescine => 4-Aminobutyraldehyde. Putrescine + 2-Oxoglutarate <=> 4-Aminobutyraldehyde + L-Glutamate (R01155, EC 2.6.1.82). Catalysed by putrescine aminotransferase: ASO14_2823.
* L-Glutamate 5-semialdehyde => L-Glutamate. L-Glutamate 5-semialdehyde + NAD+ + H2O <=> L-Glutamate + NADH + H+ (R00245, EC 1.2.1.88). Catalysed by 1-pyrroline-5-carboxylate dehydrogenase: pruA.
* (S)-1-Pyrroline-5-carboxylate => L-Glutamate. (S)-1-Pyrroline-5-carboxylate + NAD+ + 2 H2O <=> L-Glutamate + NADH + H+ (R00707, EC 1.2.1.88). Catalysed by 1-pyrroline-5-carboxylate dehydrogenase: pruA.
* L-1-Pyrroline-3-hydroxy-5-carboxylate => Hydroxyproline. Hydroxyproline + NAD+ <=> L-1-Pyrroline-3-hydroxy-5-carboxylate + NADH + H+ (R03291, EC 1.5.1.2). Catalysed by pyrroline-5-carboxylate reductase: proC.
* L-1-Pyrroline-3-hydroxy-5-carboxylate => Hydroxyproline. Hydroxyproline + NADP+ <=> L-1-Pyrroline-3-hydroxy-5-carboxylate + NADPH + H+ (R03293, EC 1.5.1.2). Catalysed by pyrroline-5-carboxylate reductase: proC.
* L-4-Hydroxyglutamate semialdehyde => L-erythro-4-Hydroxyglutamate. L-erythro-4-Hydroxyglutamate + NADH + H+ <=> L-4-Hydroxyglutamate semialdehyde + NAD+ + H2O (R05051, EC 1.2.1.88). Catalysed by 1-pyrroline-5-carboxylate dehydrogenase: pruA.
* L-erythro-4-Hydroxyglutamate => (4R)-4-Hydroxy-2-oxoglutarate. D-Aspartate + (4R)-4-Hydroxy-2-oxoglutarate <=> Oxaloacetate + L-erythro-4-Hydroxyglutamate (R05053, EC 2.6.1.21). Catalysed by D-alanine transaminase: dat (ASO14_831).
* L-1-Pyrroline-3-hydroxy-5-carboxylate => L-erythro-4-Hydroxyglutamate. L-1-Pyrroline-3-hydroxy-5-carboxylate + NAD+ + 2 H2O <=> L-erythro-4-Hydroxyglutamate + NADH + H+ (R04444, EC 1.2.1.88). Catalysed by 1-pyrroline-5-carboxylate dehydrogenase: pruA.
* L-1-Pyrroline-3-hydroxy-5-carboxylate => L-erythro-4-Hydroxyglutamate. L-1-Pyrroline-3-hydroxy-5-carboxylate + NADP+ + 2 H2O <=> L-erythro-4-Hydroxyglutamate + NADPH + H+ (R04445, EC 1.2.1.88). Catalysed by 1-pyrroline-5-carboxylate dehydrogenase: pruA.

## Modules complete in this genome
* Polyamine biosynthesis, arginine => agmatine => putrescine => spermidine (M00133)
* Proline biosynthesis, glutamate => proline (M00015)
* Proline degradation, proline => glutamate (M00970)
* Proline metabolism (M00972)
